Ribosome 50S subunit in Aurantimonas HBX-1

Genome GCF_021391535.1 (Alphaproteobacteria); 33 of 33 orthologous groups present.

- RplA, Ribosomal protein L1 (COG0081): LXB15_RS09565 (WP_233952807.1, 233 aa)
- RplB, Ribosomal protein L2 (COG0090): LXB15_RS09495 (WP_233952793.1, 278 aa)
- RplC, Ribosomal protein L3 (COG0087): LXB15_RS09510 (WP_233952798.1, 242 aa)
- RplD, Ribosomal protein L4 (COG0088): LXB15_RS09505 (WP_233952797.1, 206 aa)
- RplE, Ribosomal protein L5 (COG0094): LXB15_RS09450 (WP_233952779.1, 187 aa)
- RplF, Ribosomal protein L6P/L9E (COG0097): LXB15_RS09435 (WP_233952769.1, 177 aa)
- RplI, Ribosomal protein L9 (COG0359): LXB15_RS10985 (WP_233948502.1, 203 aa)
- RplJ, Ribosomal protein L10 (COG0244): LXB15_RS09560 (WP_183205923.1, 172 aa)
- RplK, Ribosomal protein L11 (COG0080): LXB15_RS09570 (WP_233952809.1, 142 aa)
- RplL, Ribosomal protein L7/L12 (COG0222): LXB15_RS09555 (WP_233952805.1, 124 aa)
- RplM, Ribosomal protein L13 (COG0102): LXB15_RS10525 (WP_233953018.1, 154 aa)
- RplN, Ribosomal protein L14 (COG0093): LXB15_RS09460 (WP_163044864.1, 122 aa)
- RplO, Ribosomal protein L15 (COG0200): LXB15_RS09415 (WP_233952761.1, 156 aa)
- RplP, Ribosomal protein L16/L10AE (COG0197): LXB15_RS09475 (WP_163044867.1, 137 aa)
- RplQ, Ribosomal protein L17 (COG0203): LXB15_RS09385 (WP_233952754.1, 140 aa)
- RplR, Ribosomal protein L18 (COG0256): LXB15_RS09430 (WP_233952767.1, 120 aa)
- RplS, Ribosomal protein L19 (COG0335): LXB15_RS20490 (WP_233950191.1, 155 aa)
- RplT, Ribosomal protein L20 (COG0292): LXB15_RS17900 (WP_183210991.1, 139 aa)
- RplU, Ribosomal protein L21 (COG0261): LXB15_RS00475 (WP_233950354.1, 207 aa)
- RplV, Ribosomal protein L22 (COG0091): LXB15_RS09485 (WP_233952789.1, 129 aa)
- RplW, Ribosomal protein L23 (COG0089): LXB15_RS09500 (WP_233952795.1, 97 aa)
- RplX, Ribosomal protein L24 (COG0198): LXB15_RS09455 (WP_233952781.1, 104 aa)
- RplY, Ribosomal protein L25 (general stress protein Ctc) (COG1825): LXB15_RS04785 (WP_233951287.1, 219 aa)
- RpmA, Ribosomal protein L27 (COG0211): LXB15_RS00480 (WP_183208585.1, 89 aa)
- RpmB, Ribosomal protein L28 (COG0227): LXB15_RS01810 (WP_233950593.1, 98 aa)
- RpmC, Ribosomal protein L29 (COG0255): LXB15_RS09470 (WP_233952785.1, 66 aa)
- RpmD, Ribosomal protein L30/L7E (COG1841): LXB15_RS09420 (WP_233952763.1, 67 aa)
- RpmE, Ribosomal protein L31 (COG0254): LXB15_RS14130 (WP_233949056.1, 73 aa)
- RpmF, Ribosomal protein L32 (COG0333): LXB15_RS01330 (WP_233950506.1, 61 aa)
- RpmG, Ribosomal protein L33 (COG0267): LXB15_RS08395 (WP_163045463.1, 55 aa)
- RpmH, Ribosomal protein L34 (COG0230): LXB15_RS16740 (WP_163042899.1, 44 aa)
- RpmI, Ribosomal protein L35 (COG0291): LXB15_RS17905 (WP_183210990.1, 66 aa)
- RpmJ, Ribosomal protein L36 (COG0257): LXB15_RS14215 (WP_163043889.1, 41 aa)
